# Cell wall organisation > cutin and suberin > cuticular lipid formation > epoxidation > epoxide hydrolase (EH)

Organism: Zea mays
Source: MapMan bin assignment (MapMan store resource 537)

Genes assigned to this bin (6):
- LOC100191966 (uncharacterized LOC100191966)
- LOC100193450 (uncharacterized LOC100193450)
- LOC100281378 (uncharacterized LOC100281378)
- LOC100282504 (epoxide hydrolase 2)
- LOC100283845 (epoxide hydrolase 2)
- LOC100286370 (uncharacterized LOC100286370)

Identifier: 21.9.1.8.2
Parent bin: Cell wall organisation > cutin and suberin > cuticular lipid formation > epoxidation
